Organism: Homo sapiens
Evidence: text mining, prediction, high-throughput screens or automatic expansion of pathway diagrams; not curated as such by hand

Text-mined or predicted regulation:
- Transcription factors without a cited paper, each regulates transcription of [this gene product]: CEBPA, CTCF, ESR1, FOS, GATA3, MITF [PAZAR, DoRothEA confidence D]

Intercellular roles and location: intracellular

Target: FKBP9P1
Identifier: Q75LS8
Protein name: Putative FK506-binding protein 9-like protein